4-aminobutanoate degradation in Notechis scutatus

Class: Amino-acid degradation. Proteins placed by automatic annotation (unreviewed entries).

Member: succinate-semialdehyde dehydrogenase (NAD(+)) (EC 1.2.1.24); succinate-semialdehyde dehydrogenase [NAD(P)(+)] (EC 1.2.1.16). Genes: ALDH5A1 (A0A6J1U4Q1)
  succinate semialdehyde + NAD(+) + H2O = succinate + NADH + 2 H(+) [RHEA:13217]
